A KEGG organism pathway
Organism: Alexandromys fortis (reed vole) (Eukaryotes > Animals > Mammals > Rodents)
Projected from a reference pathway through KEGG orthologs, so not all of it need apply to this organism.

Genes
  126491796: ubiquitin-60S ribosomal protein L40 isoform X1 [K02927]
  126507874: ubiquitin-60S ribosomal protein L40-like [K02927]
  126487465: ubiquitin-60S ribosomal protein L40 [K02927]
  126497101: ubiquitin-like [K02927]
  126492336: ubiquitin-40S ribosomal protein S27a-like [K02977]
  126500815: ubiquitin-40S ribosomal protein S27a-like [K02977]
  126508121: ubiquitin-40S ribosomal protein S27a-like [K02977]
  126488984: ubiquitin-40S ribosomal protein S27a-like [K02977]
  Rps27a (126489541): ubiquitin-40S ribosomal protein S27a [K02977]
  Uba1 (126512868): ubiquitin-like modifier-activating enzyme 1 [K03178; EC 6.2.1.45]
  Sae1 (126493328): SUMO-activating enzyme subunit 1 isoform X1 [K10684; EC 6.2.1.45]
  Uba2 (126486642): SUMO-activating enzyme subunit 2 isoform X1 [K10685; EC 6.2.1.45]
  Uba3 (126506055): NEDD8-activating enzyme E1 catalytic subunit isoform X1 [K10686; EC 6.2.1.64]
  Uba7 (126499981): ubiquitin-like modifier-activating enzyme 7 isoform X1 [K10698; EC 6.2.1.45]
  Uba6 (126506326): ubiquitin-like modifier-activating enzyme 6 [K10699; EC 6.2.1.45]
  Ube2a (126488428): ubiquitin-conjugating enzyme E2 A [K10573; EC 2.3.2.23]
  Ube2b (126510985): ubiquitin-conjugating enzyme E2 B [K10574; EC 2.3.2.23]
  Ube2c (126507012): ubiquitin-conjugating enzyme E2 C [K06688; EC 2.3.2.23]
  Ube2d3 (126498391): ubiquitin-conjugating enzyme E2 D3 [K06689; EC 2.3.2.23]
  Ube2d4 (126500931): ubiquitin-conjugating enzyme E2 D4 isoform X1 [K06689; EC 2.3.2.23]
  Ube2d1 (126501279): ubiquitin-conjugating enzyme E2 D1 [K06689; EC 2.3.2.23]
  126509674: ubiquitin-conjugating enzyme E2 D2B [K06689; EC 2.3.2.23]
  Ube2d2 (126497079): ubiquitin-conjugating enzyme E2 D2 [K06689; EC 2.3.2.23]
  126500578: ubiquitin-conjugating enzyme E2 E2 [K20217; EC 2.3.2.23]
  Ube2e1 (126500645): ubiquitin-conjugating enzyme E2 E1 isoform X1 [K20217; EC 2.3.2.23]
  Ube2e3 (126487543): ubiquitin-conjugating enzyme E2 E3 [K20217; EC 2.3.2.23]
  Ube2f (126514261): NEDD8-conjugating enzyme UBE2F isoform X1 [K10687; EC 2.3.2.34]
  Ube2g1 (126513893): ubiquitin-conjugating enzyme E2 G1 [K10575; EC 2.3.2.23]
  Ube2g2 (126500152): ubiquitin-conjugating enzyme E2 G2 [K04555; EC 2.3.2.23]
  Ube2h (126501050): ubiquitin-conjugating enzyme E2 H isoform X1 [K10576; EC 2.3.2.23]
  Ube2i (126489080): ubiquitin-conjugating enzyme E2 I [K10577]
  Ube2j1 (126503653): ubiquitin-conjugating enzyme E2 J1 isoform X1 [K10578; EC 2.3.2.23]
  Ube2j2 (126493188): ubiquitin-conjugating enzyme E2 J2 [K04554; EC 2.3.2.23]
  Ube2k (126506254): ubiquitin-conjugating enzyme E2 K [K04649; EC 2.3.2.23]
  126492960: ubiquitin-conjugating enzyme E2 L3-like [K04552; EC 2.3.2.23]
  126501082: ubiquitin-conjugating enzyme E2 L3-like [K04552; EC 2.3.2.23]
  Ube2l3 (126488985): ubiquitin-conjugating enzyme E2 L3 isoform X1 [K04552; EC 2.3.2.23]
  126509559: ubiquitin-conjugating enzyme E2 L3 [K04552; EC 2.3.2.23]
  Ube2l6 (126487844): ubiquitin/ISG15-conjugating enzyme E2 L6 isoform X1 [K04553; EC 2.3.2.23]
  Ube2m (126493826): NEDD8-conjugating enzyme Ubc12 [K10579; EC 2.3.2.34]
  126488408: ubiquitin-conjugating enzyme E2 N-like [K10580; EC 2.3.2.23]
  126497351: ubiquitin-conjugating enzyme E2 N-like [K10580; EC 2.3.2.23]
  Ube2n (126503716): ubiquitin-conjugating enzyme E2 N [K10580; EC 2.3.2.23]
  Ube2o (126500441): (E3-independent) E2 ubiquitin-conjugating enzyme isoform X1 [K10581; EC 2.3.2.24]
  126512918: ubiquitin-conjugating enzyme E2 Q2-like [K10582; EC 2.3.2.23]
  Ube2q2 (126486941): ubiquitin-conjugating enzyme E2 Q2 isoform X1 [K10582; EC 2.3.2.23]
  Ube2ql1 (126503185): ubiquitin-conjugating enzyme E2Q-like protein 1 [K10582; EC 2.3.2.23]
  Ube2q1 (126516141): ubiquitin-conjugating enzyme E2 Q1 [K10582; EC 2.3.2.23]
  Cdc34 (126489246): ubiquitin-conjugating enzyme E2 R1 isoform X1 [K02207; EC 2.3.2.23]
  Ube2r2 (126509921): ubiquitin-conjugating enzyme E2 R2 [K02207; EC 2.3.2.23]
  Ube2s (126493684): ubiquitin-conjugating enzyme E2 S [K10583; EC 2.3.2.23]
  Ube2u (126498094): ubiquitin-conjugating enzyme E2 U [K10584; EC 2.3.2.23]
  Ube2w (126501406): ubiquitin-conjugating enzyme E2 W [K10688; EC 2.3.2.23, 2.3.2.25]
  Ube2z (126510240): ubiquitin-conjugating enzyme E2 Z [K10585; EC 2.3.2.23]
  Birc6 (126514220): baculoviral IAP repeat-containing protein 6 isoform X1 [K10586; EC 2.3.2.23]
  Ube3a (126500339): ubiquitin-protein ligase E3A isoform X1 [K10587; EC 2.3.2.26]
  Ube3b (126487982): ubiquitin-protein ligase E3B [K10588; EC 2.3.2.26]
  Ube3c (126487210): ubiquitin-protein ligase E3C [K10589; EC 2.3.2.26]
  Smurf2 (126514971): E3 ubiquitin-protein ligase SMURF2 [K04678; EC 2.3.2.26]
  Smurf1 (126489821): E3 ubiquitin-protein ligase SMURF1 isoform X1 [K04678; EC 2.3.2.26]
  Itch (126506974): E3 ubiquitin-protein ligase Itchy homolog [K05632; EC 2.3.2.26]
  Wwp1 (126486751): NEDD4-like E3 ubiquitin-protein ligase WWP1 isoform X1 [K05633; EC 2.3.2.26]
  Wwp2 (126502801): NEDD4-like E3 ubiquitin-protein ligase WWP2 isoform X1 [K05630; EC 2.3.2.26]
  Trip12 (126508849): E3 ubiquitin-protein ligase TRIP12 isoform X1 [K10590; EC 2.3.2.26]
  Nedd4 (126490568): LOW QUALITY PROTEIN: E3 ubiquitin-protein ligase NEDD4 [K10591; EC 2.3.2.26]
  Nedd4l (126511101): E3 ubiquitin-protein ligase NEDD4-like isoform X1 [K13305; EC 2.3.2.26]
  Huwe1 (126494037): E3 ubiquitin-protein ligase HUWE1 isoform X1 [K10592; EC 2.3.2.26]
  Ubr5 (126514450): E3 ubiquitin-protein ligase UBR5 isoform X1 [K10593; EC 2.3.2.26]
  Herc1 (126490850): probable E3 ubiquitin-protein ligase HERC1 isoform X1 [K10594; EC 2.3.2.26]
  Herc2 (126500299): E3 ubiquitin-protein ligase HERC2 [K10595; EC 2.3.2.26]
  Herc3 (126494383): probable E3 ubiquitin-protein ligase HERC3 isoform X1 [K10614; EC 2.3.2.26]
  Herc4 (126500808): probable E3 ubiquitin-protein ligase HERC4 isoform X1 [K10615; EC 2.3.2.26]
  Ube4a (126510030): ubiquitin conjugation factor E4 A [K10596; EC 2.3.2.27]
  Ube4b (126508227): ubiquitin conjugation factor E4 B isoform X1 [K10597; EC 2.3.2.27]
  Stub1 (126486971): E3 ubiquitin-protein ligase CHIP isoform X1 [K09561; EC 2.3.2.27]
  Ppil2 (126488995): RING-type E3 ubiquitin-protein ligase PPIL2 isoform X1 [K10598; EC 5.2.1.8]
  Prpf19 (126498916): pre-mRNA-processing factor 19 [K10599; EC 2.3.2.27]
  126495467: pre-mRNA-processing factor 19-like [K10599; EC 2.3.2.27]
  126496200: pre-mRNA-processing factor 19-like [K10599; EC 2.3.2.27]
  Ubox5 (126496029): RING finger protein 37 isoform X1 [K10600; EC 2.3.2.27]
  Mdm2 (126515657): E3 ubiquitin-protein ligase Mdm2 isoform X1 [K06643; EC 2.3.2.27]
  Cbl (126487354): E3 ubiquitin-protein ligase CBL [K04707; EC 2.3.2.27]
  Cblb (126514504): E3 ubiquitin-protein ligase CBL-B isoform X1 [K22517; EC 2.3.2.27]
  Cblc (126490978): E3 ubiquitin-protein ligase CBL-C isoform X1 [K22518; EC 2.3.2.27]
  Prkn (126497719): E3 ubiquitin-protein ligase parkin isoform X1 [K04556; EC 2.3.2.31]
  Siah1 (126487802): E3 ubiquitin-protein ligase SIAH1 isoform X1 [K04506; EC 2.3.2.27]
  Pml (126507457): protein PML isoform X1 [K10054; EC 2.3.2.-]
  Traf6 (126504640): TNF receptor-associated factor 6 [K03175; EC 2.3.2.27]
  Map3k1 (126507983): mitogen-activated protein kinase kinase kinase 1 isoform X1 [K04416; EC 2.7.11.25]
  Cop1 (126497235): LOW QUALITY PROTEIN: E3 ubiquitin-protein ligase COP1 [K10143; EC 2.3.2.27]
  126505710: RING finger and CHY zinc finger domain-containing protein 1-like [K10144; EC 2.3.2.27]
  Rchy1 (126506417): RING finger and CHY zinc finger domain-containing protein 1 isoform X1 [K10144; EC 2.3.2.27]
  126513679: baculoviral IAP repeat-containing protein 2/3 [K16060]
  Birc2 (126513689): baculoviral IAP repeat-containing protein 2/3 [K16060]
  Xiap (126486568): E3 ubiquitin-protein ligase XIAP [K04725; EC 2.3.2.27]
  Birc7 (126508084): baculoviral IAP repeat-containing protein 7 isoform X1 [K16061]
  Pias1 (126507400): E3 SUMO-protein ligase PIAS1 isoform X1 [K04706; EC 2.3.2.-]
  Pias2 (126507298): E3 SUMO-protein ligase PIAS2 isoform X1 [K16063; EC 2.3.2.-]
  Pias3 (126490080): E3 SUMO-protein ligase PIAS3 isoform X1 [K16064; EC 2.3.2.-]
  Pias4 (126489323): E3 SUMO-protein ligase PIAS4 isoform X1 [K16065; EC 2.3.2.27]
  Syvn1 (126498412): E3 ubiquitin-protein ligase synoviolin [K10601; EC 2.3.2.27]
  Nhlrc1 (126502528): E3 ubiquitin-protein ligase NHLRC1 [K10602; EC 2.3.2.27]
  Aire (126501068): autoimmune regulator [K10603]
  Mgrn1 (126497567): E3 ubiquitin-protein ligase MGRN1 isoform X1 [K10604; EC 2.3.2.27]
  Brca1 (126510109): breast cancer type 1 susceptibility protein isoform X1 [K10605; EC 2.3.2.27]
  Fancl (126488304): E3 ubiquitin-protein ligase FANCL isoform X1 [K10606; EC 2.3.2.27]
  Mid1 (126487945): E3 ubiquitin-protein ligase Midline-1 isoform X1 [K08285; EC 2.3.2.27]
  Trim32 (126488371): E3 ubiquitin-protein ligase TRIM32 [K10607; EC 2.3.2.27]
  Trim37 (126486978): E3 ubiquitin-protein ligase TRIM37 isoform X1 [K10608; EC 2.3.2.27]
  Rbx1 (126492120): E3 ubiquitin-protein ligase RBX1 [K03868; EC 2.3.2.32]
  126501446: E3 ubiquitin-protein ligase RBX1-like [K03868; EC 2.3.2.32]
  Cul1 (126515064): cullin-1 [K03347]
  126503398: LOW QUALITY PROTEIN: S-phase kinase-associated protein 1-like [K03094]
  Skp1 (126510984): S-phase kinase-associated protein 1 [K03094]
  Btrc (126504817): F-box/WD repeat-containing protein 1A isoform X1 [K03362]
  Fbxw11 (126491292): F-box/WD repeat-containing protein 11 isoform X1 [K03362]
  Skp2 (126499685): S-phase kinase-associated protein 2 isoform X1 [K03875]
  126488277: S-phase kinase-associated protein 2-like [K03875]
  Fbxw7 (126511564): F-box/WD repeat-containing protein 7 isoform X1 [K10260]
  Fbxo2 (126508192): F-box only protein 2 [K10099]
  Fbxo4 (126499752): F-box only protein 4 isoform X1 [K10291]
  Cul2 (126507870): cullin-2 [K03870]
  126498927: elongin-C-like [K03872]
  Eloc (126501407): elongin-C [K03872]
  126515004: elongin-C-like [K03872]
  126513547: elongin-B-like [K03873]
  126494140: elongin-B-like [K03873]
  Elob (126498192): elongin-B [K03873]
  Vhl (126505480): von Hippel-Lindau disease tumor suppressor [K03871]
  Cul3 (126512996): cullin-3 isoform X1 [K03869]
  Keap1 (126490522): kelch-like ECH-associated protein 1 isoform X1 [K10456]
  Klhl13 (126488449): kelch-like protein 13 isoform X1 [K10447]
  Klhl9 (126510705): kelch-like protein 9 [K10447]
  Rhobtb1 (126499904): rho-related BTB domain-containing protein 1 isoform X1 [K07868]
  Cul4a (126498637): cullin-4A [K10609]
  Cul4b (126494663): cullin-4B isoform X1 [K10609]
  126491104: cullin-4B-like [K10609]
  Ddb1 (126498120): DNA damage-binding protein 1 isoform X1 [K10610]
  Ddb2 (126489766): DNA damage-binding protein 2 isoform X1 [K10140]
  Ercc8 (126512587): DNA excision repair protein ERCC-8 isoform X1 [K10570]
  Det1 (126508715): DET1 homolog isoform X1 [K10571]
  Rnf7 (126510667): RING-box protein 2 isoform X1 [K10611]
  Cul5 (126486912): cullin-5 [K10612]
  Socs1 (126514821): suppressor of cytokine signaling 1 [K04694]
  Socs3 (126500505): suppressor of cytokine signaling 3 [K04696]
  Cul7 (126488950): cullin-7 isoform X1 [K10613]
  Fbxw8 (126511677): F-box/WD repeat-containing protein 8 [K10264]
  126512777: anaphase-promoting complex subunit 11-like [K03358]
  Anapc11 (126500337): anaphase-promoting complex subunit 11 [K03358]
  126510013: anaphase-promoting complex subunit 11-like [K03358]
  Anapc2 (126509244): anaphase-promoting complex subunit 2 [K03349]
  Cdc20 (126513156): cell division cycle protein 20 homolog [K03363]
  Fzr1 (126489295): fizzy-related protein homolog [K03364]
  Anapc1 (126495675): anaphase-promoting complex subunit 1 [K03348]
  Cdc27 (126487531): cell division cycle protein 27 homolog isoform X1 [K03350]
  Anapc4 (126506215): anaphase-promoting complex subunit 4 isoform X1 [K03351]
  Anapc5 (126504202): anaphase-promoting complex subunit 5 isoform X1 [K03352]
  Cdc16 (126498211): cell division cycle protein 16 homolog isoform X1 [K03353]
  Anapc7 (126511650): anaphase-promoting complex subunit 7 [K03354]
  Cdc23 (126497040): cell division cycle protein 23 homolog [K03355]
  Anapc10 (126513257): anaphase-promoting complex subunit 10 [K03357]
  Cdc26 (126493903): anaphase-promoting complex subunit CDC26 [K03359]
  126515294: anaphase-promoting complex subunit CDC26-like [K03359]
  126498035: anaphase-promoting complex subunit CDC26 [K03359]
  Anapc13 (126499871): anaphase-promoting complex subunit 13 [K12456]
  Anapc15 (126488837): anaphase-promoting complex subunit 15 isoform X1 [K25228]
  Anapc16 (126500338): anaphase-promoting complex subunit 16 [K25229]

The pathway described above: Ubiquitin mediated proteolysis - Alexandromys fortis (reed vole)
KEGG pathway mfot04120
Class: Genetic Information Processing > Folding, sorting and degradation

Protein ubiquitination plays an important role in eukaryotic cellular processes. It mainly functions as a signal for 26S proteasome dependent protein degradation. The addition of ubiquitin to proteins being degraded is performed by a reaction cascade consisting of three enzymes, named E1 (ubiquitin activating enzyme), E2 (ubiquitin conjugating enzyme), and E3 (ubiquitin ligase). Each E3 has specificity to its substrate, or proteins to be targeted by ubiquitination. Many E3s are discovered in eukaryotes and they are classified into four types: HECT type, U-box type, single RING-finger type, and multi-subunit RING-finger type. Multi-subunit RING-finger E3s are exemplified by cullin-Rbx E3s and APC/C. They consist of a RING-finger-containing subunit (RBX1 or RBX2) that functions to bind E2s, a scaffold-like cullin molecule, adaptor proteins, and a target recognizing subunit that binds substrates.

Related pathways
  Proteasome
